One subsystem of EMBL GEMs Lactobacillus ghanensis DSM 18630, a genome-scale metabolic model of Lactobacillus ghanensis DSM 18630: 85 reactions and 67 genes.
The model file names no subsystems; reactions are grouped by the subsystem or pathway that their identifiers have in BiGG, VMH, KEGG or MetaCyc, so a group may be only a fragment of its pathway.

1. S-Propane-1,2-diol facilitated transport
   (S)-Propane-1,2-diol [extracellular space] <-> (S)-Propane-1,2-diol [cytosol]

2. Arbutin 6-phosphate glucohydrolase, EC 3.2.1.86
   Arbutin 6-phosphate + H2O -> D-Glucose 6-phosphate + Hydroquinone  (cytosol)
   Genes: FC89_RS08635 [WP_057872155_1]

3. Fructoselysine phosphate deglycase
   Fructoselysine Phosphate + H2O <-> D-Glucose 6-phosphate + L-Lysine  (cytosol)
   Genes: FC89_RS06510 [WP_057871741_1]

4. Phosphoglucomutase, EC 5.4.2.5
   D-Glucose 1-phosphate <-> D-Glucose 6-phosphate  (cytosol)
   Genes: FC89_RS01050 [WP_057870697_1] or glmM [WP_057872670_1]

5. Alpha,alpha-trehalose-phosphate synthase (UDP-forming), EC 2.4.1.15
   D-Glucose 6-phosphate + UDPglucose -> H+ + Alpha,alpha'-Trehalose 6-phosphate + UDP  (cytosol)

6. Trehalose-6-phosphate hydrolase, EC 3.2.1.93
   H2O + Alpha,alpha'-Trehalose 6-phosphate -> D-Glucose 6-phosphate + D-Glucose  (cytosol)
   Genes: FC89_RS03625 [WP_057871186_1] or WP_057872263.1

7. N-acetylmuramate 6-phosphate hydrolase, EC 4.2.1.126
   N-acetylmuramate 6-phosphate + H2O -> N-Acetyl-D-glucosamine 6-phosphate + D-Lactate  (cytosol)
   Genes: murQ [WP_057872738_1]

8. N-acetylglucosamine-6-phosphate deacetylase, EC 3.5.1.25
   N-Acetyl-D-glucosamine 6-phosphate + H2O -> Acetate + D-Glucosamine 6-phosphate  (cytosol)
   Genes: nagA [WP_057871557_1]

9. Glucosamine-6-phosphate deaminase, EC 3.5.99.6
   D-Glucosamine 6-phosphate + H2O -> D-Fructose 6-phosphate + Ammonium  (cytosol)
   Genes: nagB [WP_057870638_1]

10. D-fructose 6-phosphate phosphatase
   D-Fructose 6-phosphate + H2O -> D-Fructose + Phosphate  (cytosol)
   Genes: FC89_RS01135 [WP_057870713_1]

11. Hexokinase (D-fructose:ATP), EC 2.7.1.4
   ATP + D-Fructose -> ADP + D-Fructose 6-phosphate + H+  (cytosol)
   Genes: scrK [WP_057872053_1]

12. Mannitol-1-phosphate 5-dehydrogenase, EC 1.1.1.17
   D-Mannitol 1-phosphate + NAD+ <-> D-Fructose 6-phosphate + H+ + NADH  (cytosol)
   Genes: FC89_RS09375 [WP_057872300_1]

13. Mannose-6-phosphate isomerase, EC 5.3.1.8
   D-Mannose 6-phosphate <-> D-Fructose 6-phosphate  (cytosol)
   Genes: manA [WP_057872483_1]

14. N-acetylmannosamine 6-phosphate epimerase, EC 5.1.3.9
   N-Acetyl-D-mannosamine 6-phosphate <-> N-Acetyl-D-glucosamine 6-phosphate  (cytosol)

15. Adenosine hydrolase, EC 3.2.2.8
   Adenosine + H2O -> Adenine + D-Ribose  (cytosol)
   Genes: rihC [WP_083485435_1]

16. Ribokinase, EC 2.7.1.15
   ATP + D-Ribose -> ADP + H+ + Alpha-D-Ribose 5-phosphate  (cytosol)
   Genes: rbsK [WP_057871784_1]

17. Ribose 5-phosphate phosphatase
   H2O + Alpha-D-Ribose 5-phosphate -> Phosphate + D-Ribose  (cytosol)
   Genes: FC89_RS01135 [WP_057870713_1]

18. Alcohol dehydrogenase (methanol), EC 1.1.1.244
   Methanol + NAD+ <-> Formaldehyde + H+ + NADH  (cytosol)

19. Alcohol dehydrogenase (butanol), EC 1.1.1, 1.1.1.-
   NAD+ + Butanol <-> Butanal + H+ + NADH  (cytosol)
   Genes: adhE [WP_057870769_1]

20. Allantoate amidohydrolase, EC 3.5.3.9
   Allantoate + 2 H+ + 2 H2O -> CO2 + 2 Ammonium + (-)-Ureidoglycolate  (cytosol)
   Genes: WP_057871211.1

21. Altronate hydrolase, EC 4.2.1.7
   D-Altronate -> 2-Dehydro-3-deoxy-D-gluconate + H2O  (cytosol)
   Genes: FC89_RS07355 [WP_057871897_1]

22. 2-dehydro-3-deoxygluconokinase, EC 2.7.1.45
   2-Dehydro-3-deoxy-D-gluconate + ATP -> 2-Dehydro-3-deoxy-D-gluconate 6-phosphate + ADP + H+  (cytosol)
   Genes: FC89_RS07225 [WP_057871874_1]

23. N-acetyl-D-mannosamine kinase, EC 2.7.1.60
   N-Acetyl-D-mannosamine + ATP -> N-Acetyl-D-mannosamine 6-phosphate + ADP + H+  (cytosol)
   Genes: hprK [WP_057871469_1]

24. L-fucose isomerase, EC 5.3.1.3
   D Arabinose <-> D-Ribulose  (cytosol)
   Genes: mutS [WP_057871405_1]

25. Arginine deiminase, EC 3.5.3.6
   L-Arginine + H2O -> L-Citrulline + Ammonium  (cytosol)
   Genes: arcA [WP_057871166_1] or arcA [WP_057871744_1] or FC89_RS12115 [WP_057872793_1]

26. 6-phospho-beta-glucosidase
   H2O + 6pgg c -> D-Glucose 6-phosphate + D-Glucose  (cytosol)
   Genes: FC89_RS08635 [WP_057872155_1]

27. Cytidine hydrolase, EC 3.2.2.8
   Cytidine + H2O -> Cytosine + D-Ribose  (cytosol)
   Genes: FC89_RS03480 [WP_057871160_1] or rihC [WP_083485435_1]

28. Deoxyribokinase, EC 2.7.1.15
   ATP + Deoxyribose -> 2-Deoxy-D-ribose 5-phosphate + ADP + H+  (cytosol)
   Genes: rbsK [WP_057871784_1]

29. Deoxyribose-phosphate aldolase, EC 4.1.2.4
   2-Deoxy-D-ribose 5-phosphate -> Acetaldehyde + Glyceraldehyde 3-phosphate  (cytosol)
   Genes: deoC [WP_057872148_1]

30. Tagatose-bisphosphate aldolase, EC 4.1.2.40
   D-Tagatose 1,6-biphosphate <-> Dihydroxyacetone phosphate + Glyceraldehyde 3-phosphate  (cytosol)
   Genes: lacD [WP_057871267_1]

31. Glycerol-3-phosphate dehydrogenase (NADP), EC 1.1.1.94
   Glycerol 3-phosphate + NADP+ <-> Dihydroxyacetone phosphate + H+ + NADPH  (cytosol)
   Genes: WP_083485417.1

32. Rhamnulose-1-phosphate aldolase, EC 4.1.2.19
   L-Rhamnulose 1-phosphate <-> Dihydroxyacetone phosphate + L-Lactaldehyde  (cytosol)
   Genes: rhaD [WP_057871842_1]

33. Lactaldehyde dehydrogenase, EC 1.2.1.22
   H2O + L-Lactaldehyde + NAD+ -> 2 H+ + L-Lactate + NADH  (cytosol)
   Genes: adhE [WP_057870769_1]

34. Fatty acid oxidation (Butanoyl-CoA )
   Butanoyl-CoA + FAD + H2O + NAD+ -> Acetoacetyl-CoA + FADH2 + H+ + NADH  (cytosol)

35. Beta-fructofuranosidase, EC 3.2.1.26
   H2O + Sucrose 6-phosphate -> D-Fructose + D-Glucose 6-phosphate  (cytosol)
   Genes: FC89_RS08090 [WP_057872054_1] or FC89_RS11210 [WP_057872630_1]

36. Fructose-1-phosphate kinase, EC 2.7.1.56
   ATP + D-Fructose 1-phosphate -> ADP + D-Fructose 1,6-bisphosphate + H+  (cytosol)
   Genes: pfkB [WP_057872102_1]

37. Fructoselysine 3-epimerase
   Psicoselysine <-> Fructoselysine  (cytosol)
   Genes: FC89_RS06500 [WP_057871739_1]

38. Fructoselysine Kinase
   ATP + Fructoselysine -> ADP + Fructoselysine Phosphate + H+  (cytosol)
   Genes: FC89_RS06515 [WP_057871742_1]

39. Glycerol-3-phosphatase, EC 3.1.3.21
   Glycerol 3-phosphate + H2O -> Glycerol + Phosphate  (cytosol)
   Genes: FC89_RS01135 [WP_057870713_1]

40. A-galactosidase (melibiose), EC 3.2.1.22
   H2O + Melibiose -> D-Galactose + D-Glucose  (cytosol)
   Genes: FC89_RS07630 [WP_057871968_1]

41. Galactokinase, EC 2.7.1.6
   ATP + D-Galactose <-> ADP + Alpha-D-Galactose 1-phosphate + H+  (cytosol)
   Genes: FC89_RS03990 [WP_057871255_1]

42. Galactitol-1-phosphate dehydrogenase, EC 1.1.1.251, 1.1.1.
   Galactitol 1-phosphate + NAD+ <-> H+ + NADH + D-Tagatose 6-phosphate  (cytosol)
   Genes: WP_057872368.1 or FC89_RS11255 [WP_057872639_1]

43. Phosphofructokinase, EC 2.7.1.56
   ATP + D-Tagatose 6-phosphate -> ADP + H+ + D-Tagatose 1,6-biphosphate  (cytosol)
   Genes: pfkA [WP_057870558_1] or FC89_RS11170 [WP_057872622_1]

44. Gluconokinase, EC 2.7.1.12
   ATP + D-Gluconate -> 6-Phospho-D-gluconate + ADP + H+  (cytosol)
   Genes: FC89_RS06580 [WP_057871754_1]

45. Glucuronate isomerase (D-glucuronate), EC 5.3.1.12
   D-Glucuronate <-> D-Fructuronate  (cytosol)
   Genes: uxaC [WP_057871898_1]

46. Mannonate oxidoreductase, EC 1.1.1.57
   D-Mannonate + NAD+ <-> D-Fructuronate + H+ + NADH  (cytosol)
   Genes: FC89_RS07235 [WP_057871876_1]

47. Glucuronate isomerase (D-galacturonate), EC 5.3.1.12
   D-Galacturonate <-> D-Tagaturonate  (cytosol)
   Genes: uxaC [WP_057871898_1]

48. Tagaturonate reductase, EC 1.1.1.58
   D-Altronate + NAD+ <-> H+ + NADH + D-Tagaturonate  (cytosol)
   Genes: FC89_RS07350 [WP_057871896_1]

49. Hydroxypyruvate reductase (NADH), EC 1.1.1.81
   H+ + Hydroxypyruvate + NADH -> (R)-Glycerate + NAD+  (cytosol)
   Genes: FC89_RS06715 [WP_057871779_1] or WP_057872743.1

50. Ketoinositol reductase
   Myo-Inositol + NADP+ <-> H+ + NADPH + 2-Inosose  (cytosol)

51. B-galactosidase, EC 3.2.1.23
   H2O + Lactose -> D-Galactose + D-Glucose  (cytosol)
   Genes: FC89_RS06245 [WP_057871691_1] or bglX [WP_057872144_1]

52. B-galactosidase, EC 3.2.1.23
   H2O + Lactose -> D-Galactose + D-Glucose  (periplasm)
   Genes: bglX [WP_057872144_1]

53. Lyxose isomerase, EC 5.3.1.-
   L-Lyxose -> L-Xylulose  (cytosol)
   Genes: FC89_RS07045 [WP_057871841_1]

54. L-xylulokinase, EC 2.7.1.53
   ATP + L-Xylulose -> ADP + H+ + L-Xylulose 5-phosphate  (cytosol)

55. L-xylulose 5-phosphate 3-epimerase, EC 5.1.3.22
   L-Xylulose 5-phosphate -> L-Ribulose 5-phosphate  (cytosol)
   Genes: FC89_RS05860 [WP_057871623_1]

56. L-ribulose-phosphate 4-epimerase, EC 5.1.3.4
   L-Ribulose 5-phosphate <-> D-Xylulose 5-phosphate  (cytosol)
   Genes: FC89_RS05860 [WP_057871623_1] or FC89_RS11140 [WP_057872617_1]

57. 2-methylcitrate dehydratase, EC 4.2.1.79
   2-Methylcitrate -> Cis-2-Methylaconitate + H2O  (cytosol)

58. 2-methylisocitrate dehydratase, EC 4.2.1.99
   Cis-2-Methylaconitate + H2O <-> Methylisocitrate  (cytosol)
   Genes: acnA [WP_057872477_1]

59. Maltodextrin glucosidase (maltoheptaose), EC 3.2.1.20
   H2O + Maltoheptaose -> D-Glucose + Maltohexaose  (cytosol)
   Genes: FC89_RS03625 [WP_057871186_1] or FC89_RS07630 [WP_057871968_1]

60. Maltodextrin glucosidase (maltohexaose), EC 3.2.1.20
   H2O + Maltohexaose -> D-Glucose + Maltopentaose  (cytosol)
   Genes: FC89_RS03625 [WP_057871186_1] or FC89_RS07630 [WP_057871968_1]

61. Maltodextrin glucosidase (maltopentaose), EC 3.2.1.74
   H2O + Maltopentaose -> D-Glucose + Maltotetraose  (cytosol)
   Genes: FC89_RS03625 [WP_057871186_1] or FC89_RS07630 [WP_057871968_1]

62. Maltodextrin glucosidase (maltotetraose)
   H2O + Maltotetraose -> D-Glucose + Maltotriose  (cytosol)
   Genes: FC89_RS03625 [WP_057871186_1] or FC89_RS07630 [WP_057871968_1]

63. Maltodextrin glucosidase (maltotriose), EC 3.2.1.20
   H2O + Maltotriose -> D-Glucose + Maltose  (cytosol)
   Genes: FC89_RS03625 [WP_057871186_1] or FC89_RS07630 [WP_057871968_1]

64. Methylmalonyl-CoA mutase
   Succinyl-CoA -> (S)-Methylmalonyl-CoA  (cytosol)

65. D-mannonate hydrolyase, EC 4.2.1.8
   D-Mannonate -> 2-Dehydro-3-deoxy-D-gluconate + H2O  (cytosol)
   Genes: uxuA [WP_057871877_1]

66. 2-Oxobutanoate formate lyase, EC 2.3.1.54
   2-Oxobutanoate + CoA -> Formate + Propanoyl-CoA  (cytosol)
   Genes: pflB [WP_057870749_1] or (pflB [WP_057870749_1] and WP_057870750.1) or (FC89_RS07420 [WP_057871910_1] and FC89_RS07425 [WP_057871911_1])

67. Phosphate acetyltransferase, EC 2.3.1.8
   Phosphate + Propanoyl-CoA -> CoA + Propanoyl phosphate  (cytosol)
   Genes: pta [WP_057871441_1] or FC89_RS12010 [WP_057872772_1]

68. Propionate kinase, EC 2.7.2.15
   ADP + Propanoyl phosphate <-> ATP + Propionate (n-C3:0)  (cytosol)
   Genes: WP_057871950.1 or FC89_RS11600 [WP_057872698_1]

69. Acetate-CoA ligase (ADP-forming), EC 6.2.1.13
   ATP + CoA + Propionate (n-C3:0) -> ADP + Phosphate + Propanoyl-CoA  (cytosol)

70. 2-oxopent-4-enoate hydratase, EC 4.2.1.80
   H2O + 2-Oxopent-4-enoate -> 4-Hydroxy-2-oxopentanoate  (cytosol)
   Genes: FC89_RS08900 [WP_057872202_1]

71. 4-hydroxy-2-oxopentanoate aldolase, EC 4.1.3.39
   4-Hydroxy-2-oxopentanoate -> Acetaldehyde + Pyruvate  (cytosol)

72. Phosphoglycolate phosphatase, EC 3.1.3.18
   2-Phosphoglycolate + H2O -> Glycolate + Phosphate  (cytosol)
   Genes: FC89_RS01050 [WP_057870697_1] or WP_057872588.1

73. Glycolate oxidase
   Glycolate + Ubiquinone-8 -> Glyoxylate + Ubiquinol-8  (cytosol)
   Genes: FC89_RS09635 [WP_057872348_1]

74. Glycolate oxidase
   Glycolate + Menaquinone 8 -> Glyoxylate + Menaquinol 8  (cytosol)
   Genes: FC89_RS09635 [WP_057872348_1]

75. Glycolate oxidase
   2-Demethylmenaquinone 8 + Glycolate -> 2-Demethylmenaquinol 8 + Glyoxylate  (cytosol)
   Genes: FC89_RS09635 [WP_057872348_1]

76. Phosphomannomutase, EC 5.4.2.8
   D-Mannose 1-phosphate <-> D-Mannose 6-phosphate  (cytosol)
   Genes: FC89_RS05100 [WP_057871467_1]

77. Mannose 6-phosphate phosphatase
   H2O + D-Mannose 6-phosphate -> D-Mannose + Phosphate  (cytosol)
   Genes: FC89_RS01135 [WP_057870713_1] or FC89_RS02875 [WP_057871050_1]

78. Hexokinase (D-mannose:ATP), EC 2.7.1.7
   ATP + D-Mannose -> ADP + H+ + D-Mannose 6-phosphate  (cytosol)

79. L-rhamnose isomerase, EC 5.3.1.14
   L-Rhamnose <-> L-Rhamnulose  (cytosol)
   Genes: FC89_RS07045 [WP_057871841_1]

80. Rhamnulokinase, EC 2.7.1.5
   ATP + L-Rhamnulose -> ADP + H+ + L-Rhamnulose 1-phosphate  (cytosol)
   Genes: rhaB [WP_057871839_1]

81. Sucrose hydrolyzing enzyme, EC 3.2.1.48
   H2O + Sucrose -> D-Fructose + D-Glucose  (cytosol)
   Genes: FC89_RS03625 [WP_057871186_1] or FC89_RS08090 [WP_057872054_1] or FC89_RS11210 [WP_057872630_1]

82. UDPglucose 4-epimerase, EC 5.1.3.2
   UDPglucose <-> UDPgalactose  (cytosol)
   Genes: galE [WP_057871252_1]

83. Uridine hydrolase, EC 3.2.2.3
   H2O + Uridine -> D-Ribose + Uracil  (cytosol)
   Genes: FC89_RS03480 [WP_057871160_1] or rihC [WP_083485435_1]

84. Xylose isomerase, EC 5.3.1.5
   D-Xylose <-> D-Xylulose  (cytosol)

85. Xylulokinase, EC 2.7.1.17
   ATP + D-Xylulose -> ADP + H+ + D-Xylulose 5-phosphate  (cytosol)

Genes: FC89_RS08635, murQ, rihC, nagA, adhE, WP_057871211.1, FC89_RS07355, hprK, mutS, arcA, FC89_RS12115, FC89_RS03480, FC89_RS07225, rbsK, deoC, FC89_RS01135, FC89_RS08090, FC89_RS11210, pfkB, FC89_RS06510, FC89_RS06500, FC89_RS06515, WP_083485417.1, nagB, FC89_RS03990, FC89_RS07630, WP_057872368.1, FC89_RS11255, FC89_RS09635, FC89_RS06580, uxaC, scrK, FC89_RS06715, WP_057872743.1, FC89_RS06245, bglX, FC89_RS07045, FC89_RS09375, manA, FC89_RS07235, acnA, FC89_RS03625, FC89_RS02875, uxuA, pflB, WP_057870750.1, FC89_RS07420, FC89_RS07425, FC89_RS08900, pfkA, FC89_RS11170, FC89_RS01050, WP_057872588.1, glmM, FC89_RS05100, WP_057871950.1, FC89_RS11600, pta, FC89_RS12010, FC89_RS05860, FC89_RS11140, rhaB, rhaD, FC89_RS07350, lacD, WP_057872263.1, galE

Subsystem: Alternate Carbon Metabolism